# RNA > regulation of transcription > unclassified;RNA > processing > splicing

Organism: Chlamydomonas reinhardtii
Source: MapMan bin assignment (MapMan 3, JGI v5.5)

Genes assigned to this bin (1):
- CHLRE_02g075650v5 (uncharacterized protein)

Parent bin: RNA > regulation of transcription > unclassified;RNA > processing
